One subsystem of KBase model GCF_000013705.1, a genome-scale metabolic model of Methylobacillus flagellatus KT: 6 reactions and 7 genes.
The model file names no subsystems; reactions are grouped by the subsystem or pathway that their identifiers have in BiGG, VMH, KEGG or MetaCyc, so a group may be only a fragment of its pathway.

reaction | equation | compartment | EC | gene rule | PMID
pyridoxine 5'-phosphate synthase | 1-deoxy-D-xylulose5-phosphate + 3-Amino-2-oxopropyl phosphate → 2 H2O + Phosphate + H+ + Pyridoxine phosphate | cytosol | 2.6.99.2 | MFLA_RS05180 and MFLA_RS04450 | -
D-erythrose 4-phosphate:NAD+ oxidoreductase | H2O + NAD + D-Erythrose4-phosphate → NADH + 2 H+ + 4-Phosphoerythronate | cytosol | 1.2.1.72 | MFLA_RS11480 | -
NAD-dependent threonine 4-phosphate dehydrogenase | NAD + 4-(Phosphonooxy)-threonine ⇌ NADH + H+ + 2-Amino-3-oxo-4-phosphonooxybutyrate | cytosol | 1.1.1.262 | MFLA_RS11005 | -
O-Phospho-4-hydroxy-L-threonine phospho-lyase (adding water) | H2O + 4-(Phosphonooxy)-threonine → Phosphate + 4-Hydroxy-L-threonine | cytosol | 4.2.3.1 | MFLA_RS04640 and MFLA_RS05370 | -
O-Phospho-4-hydroxy-L-threonine:2-oxoglutarate aminotransferase | 2-Oxoglutarate + 4-(Phosphonooxy)-threonine ⇌ L-Glutamate + 2-Oxo-3-hydroxy-4-phosphobutanoate | cytosol | 2.6.1.52 | MFLA_RS08640 | -
Pyridoxal 5-phosphate synthase | L-Glutamine + Glyceraldehyde3-phosphate + D-Ribulose5-phosphate → 3 H2O + Phosphate + Pyridoxal phosphate + L-Glutamate + H+ | cytosol | - | - | -

Genes: MFLA_RS05180, MFLA_RS04450, MFLA_RS11480, MFLA_RS11005, MFLA_RS04640, MFLA_RS05370, MFLA_RS08640

Subsystem: Vitamin B6 metabolism